L-valine biosynthesis in Acinetobacter higginsii

Class: Amino-acid biosynthesis. Proteins placed by automatic annotation (unreviewed entries).

Sub-pathway: L-valine from pyruvate
Step 1 of 4: acetolactate synthase (EC 2.2.1.6). Genes: F902_04254 (N9R3F6), F902_04253 (U3H245)
  2 pyruvate + H(+) = (2S)-2-acetolactate + CO2 [RHEA:25249]
Step 2 of 4: ketol-acid reductoisomerase (NADP(+)) (EC 1.1.1.86); ketol-acid reductoisomerase [NAD(P)(+)] (EC 1.1.1.383). Genes: ilvC (F902_04255, N8XR63)
  (2R)-2,3-dihydroxy-3-methylbutanoate + NADP(+) = (2S)-2-acetolactate + NADPH + H(+) [RHEA:22068]
  (2R,3R)-2,3-dihydroxy-3-methylpentanoate + NADP(+) = (S)-2-ethyl-2-hydroxy-3-oxobutanoate + NADPH + H(+) [RHEA:13493]
Step 3 of 4: dihydroxy-acid dehydratase (EC 4.2.1.9). Genes: ilvD (F902_01207, N9RRU1)
  (2R,3R)-2,3-dihydroxy-3-methylpentanoate = (S)-3-methyl-2-oxopentanoate + H2O [RHEA:27694]
  (2R)-2,3-dihydroxy-3-methylbutanoate = 3-methyl-2-oxobutanoate + H2O [RHEA:24809]
Step 4 of 4: branched-chain-amino-acid transaminase (EC 2.6.1.42). Genes: ilvE (F902_04062, N9R579)
  L-leucine + 2-oxoglutarate = 4-methyl-2-oxopentanoate + L-glutamate [RHEA:18321]
  L-isoleucine + 2-oxoglutarate = (S)-3-methyl-2-oxopentanoate + L-glutamate [RHEA:24801]
  L-valine + 2-oxoglutarate = 3-methyl-2-oxobutanoate + L-glutamate [RHEA:24813]
